One subsystem of AGORA2 Dorea formicigenerans ERR1204069, a genome-scale metabolic model of Dorea formicigenerans ERR1204069, version 2.01: 30 reactions and 18 genes.

- N-Acetyl-beta-D-mannosaminyl-1,4-N-acetyl-D- glucosaminyldiphosphoundecaprenol + 45 CDPglycerol ⇌ 45 CMP + 45 proton + Prenol-45n teichoic acid in the cytosol. CDP-glycerol polyglycerophosphate glycerophosphotransferase, no gene assigned.
- 45 D-alanine + 45 ATP + Prenol-45n teichoic acid → 45 AMP + 45 Water + 45 Diphosphate + Prenol-45n teichoic acid-alanine substituted in the cytosol. D-alanine-polyphosphoribitol ligase, no gene assigned.
- Peptidoglycan polymer (n-1 subunits) + Prenol-45n teichoic acid-alanine substituted ⇌ glycerol teichoic acid (n=45), linked, D-ala substituted + Undecaprenyl phosphate in the cytosol. Teichoic acid D-alanine substituted export, encoded by unknown gene and (ERR1204069.contigs.RAST.CDS.2748 or ERR1204069.contigs.RAST.CDS.2610).
- UDP-N-acetyl-alpha-D-glucosamine(2-) + Undecaprenyl phosphate → UMP + Undecaprenyl diphospho N-acetyl-glucosamine in the cytosol. UDP-N-acetylglucosamine:undecaprenylphosphate N-acetylglucosamine -1-phosphate transferase (EC 2.7.8.33), no gene assigned.
- Water + 30 UDP-N-acetyl-D-galactosamine(2-) + 30 UDPglucose ⇌ minor teichoic acid (acetylgalactosamine glucose phosphate, n=30) + 30 UDP + 30 UMP in the cytosol. Minor teichoic acid synthesis (n=30), no gene assigned.
- 45 UDP-N-acetyl-D-galactosamine(2-) + 45 UDP-D-glucuronate ⇌ 45 proton + teichuronic acid (GlcA + GalNac, 45 repeating unit) + 45 UDP + 45 UMP in the cytosol. teichuronic acid n=45 unlinked GalNAc-GlcA repeated, encoded by unknown genes and ERR1204069.contigs.RAST.CDS.1518 and unknown genes.
- UDP-N-acetylmuramoyl-L-alanyl-gamma-D-glutamyl-L-lysyl-D-alanyl-D-alanine + Undecaprenyl phosphate → Undecaprenyl-diphospho-N-acetylmuramoyl-L-alanyl-gamma-D-glutamyl-L-lysyl-D-alanyl-D-alanine + UMP in the cytosol. phospho-N-acetylmuramoyl-pentapeptide-transferase (gamma-glutamate) (EC 2.7.8.13), encoded by ERR1204069.contigs.RAST.CDS.2674.
- Undecaprenyl-diphospho-N-acetylmuramoyl-L-alanyl-gamma-D-glutamyl-L-lysyl-D-alanyl-D-alanine + UDP-N-acetyl-alpha-D-glucosamine(2-) → proton + Undecaprenyl-diphospho-N-acetylmuramoyl-(N-acetylglucosamine)-L-alanyl-gamma-D-glutamyl-L-lysyl-D-alanyl-D-alanine + UDP in the cytosol. UDP-N-acetylglucosamine-N-acetylmuramyl-(pentapeptide)pyrophosphoryl-undecaprenol N-acetylglucosamine transferase (EC 2.4.1.227), encoded by ERR1204069.contigs.RAST.CDS.1436.
- ATP + Ammonium + Undecaprenyl-diphospho-N-acetylmuramoyl-(N-acetylglucosamine)-L-alanyl-gamma-D-glutamyl-L-lysyl-D-alanyl-D-alanine → ADP + proton + hydrogenphosphate + Undecaprenyl-diphospho-N-acetylmuramoyl-(N-acetylglucosamine)-L-alanyl-D-isoglutaminyl-L-lysyl-D-alanyl-D-alanine in the cytosol. glutamine synthetase (uaaGgla) (EC 6.3.1.2), encoded by ERR1204069.contigs.RAST.CDS.374.
- Undecaprenyl phosphate + UDP-N-acetylmuramoyl-L-alanyl-D-glutamyl-meso-2,6-diaminopimeloyl-D-alanyl-D-alanine → Undecaprenyl-diphospho-N-acetylmuramoyl-L-alanyl-D-glutamyl-meso-2,6-diaminopimeloyl-D-alanyl-D-alanine + UMP in the cytosol. phospho-N-acetylmuramoyl-pentapeptide-transferase (meso-2,6-diaminopimelate) (EC 2.7.8.13), encoded by ERR1204069.contigs.RAST.CDS.2674.
- UDP-N-acetyl-alpha-D-glucosamine(2-) + Undecaprenyl-diphospho-N-acetylmuramoyl-L-alanyl-D-glutamyl-meso-2,6-diaminopimeloyl-D-alanyl-D-alanine → proton + Undecaprenyl-diphospho-N-acetylmuramoyl-(N-acetylglucosamine)-L-ala-D-glu-meso-2,6-diaminopimeloyl-D-ala-D-ala + UDP in the cytosol. UDP-N-acetylglucosamine-N-acetylmuramyl-(pentapeptide)pyrophosphoryl-undecaprenol N-acetylglucosamine transferase (EC 2.4.1.227), encoded by ERR1204069.contigs.RAST.CDS.1436.
- ATP + Ammonium + Undecaprenyl-diphospho-N-acetylmuramoyl-(N-acetylglucosamine)-L-ala-D-glu-meso-2,6-diaminopimeloyl-D-ala-D-ala → ADP + proton + hydrogenphosphate + Undecaprenyl-diphospho-N-acetylmuramoyl-(N-acetylglucosamine)-L-alanyl-D-glutaminyl-meso-2,6-diaminopimeloyl-D-alanyl-D-alanine in the cytosol. glutamine synthetase (uaagmda) (EC 6.3.1.2), encoded by ERR1204069.contigs.RAST.CDS.374.
- Peptidoglycan polymer (n-1 subunits) + proton + Undecaprenyl-diphospho-N-acetylmuramoyl-(N-acetylglucosamine)-L-ala-D-glu-meso-2,6-diaminopimeloyl-D-ala-D-ala → Peptidoglycan polymer (n subunits) + Carbon dioxide + Undecaprenyl diphosphate in the cytosol. Peptidoglycan subunit synthesis, encoded by ERR1204069.contigs.RAST.CDS.456.
- Water + Undecaprenyl diphosphate → proton + hydrogenphosphate + Undecaprenyl phosphate in the cytosol. undecaprenyl-diphosphatase (EC 3.6.1.27), encoded by ERR1204069.contigs.RAST.CDS.643.
- Peptidoglycan polymer (n-1 subunits) + Prenol-45n teichoic acid-glucose substituted ⇌ glycerol teichoic acid (n=45), linked, glucose substituted + Undecaprenyl phosphate in the cytosol. Teichoic acid glucose substituted export, encoded by (ERR1204069.contigs.RAST.CDS.2748 or ERR1204069.contigs.RAST.CDS.2610) and unknown gene.
- Peptidoglycan polymer (n-1 subunits) + Prenol-45n teichoic acid ⇌ glycerol teichoic acid (n=45), linked, unsubstituted + Undecaprenyl phosphate in the cytosol. Teichoic acid unsubstituted export, encoded by unknown gene and (ERR1204069.contigs.RAST.CDS.2748 or ERR1204069.contigs.RAST.CDS.2610).
- Prenol-45n teichoic acid + 45 UDPglucose ⇌ 45 proton + Prenol-45n teichoic acid-glucose substituted + 45 UDP in the cytosol. Polyglycerol-phosphate alpha-glucosyltransferase, no gene assigned.
- Acetyl-CoA + D-Glucosamine 1-phosphate → N-Acetyl-D-glucosamine 1-phosphate + Coenzyme A + proton in the cytosol. glucosamine-1-phosphate N-acetyltransferase (EC 2.3.1.157), encoded by ERR1204069.contigs.RAST.CDS.2048 and unknown gene.
- ATP + Ammonium + Undecaprenyl-diphospho-N-acetylmuramoyl-(N-acetylglucosamine)-L-alanyl-D-glutamyl-L-lysyl-D-alanyl-D-alanine → ADP + proton + hydrogenphosphate + Undecaprenyl-diphospho-N-acetylmuramoyl-(N-acetylglucosamine)-L-alanyl-D-glutaminyl-L-lysyl-D-alanyl-D-alanine in the cytosol. glutamine synthetase (uaaAgld) (EC 6.3.1.2), encoded by ERR1204069.contigs.RAST.CDS.374.
- Glycerol 3-phosphate + fa6coa,Iso-C16:0 CoA Isohexadecanoyl-CoA ⇌ 1-hexadecanoyl-sn-glycerol 3-phosphate + Coenzyme A in the cytosol. Hexadecanoyl(palmitoyl)-glycerol-3-phosphate O-acyltransferase, encoded by ERR1204069.contigs.RAST.CDS.1887 and ERR1204069.contigs.RAST.CDS.2327.
- D-Glucosamine 1-phosphate ⇌ D-Glucosamine 6-phosphate in the cytosol. phosphoglucosamine mutase (EC 5.4.2.10), encoded by ERR1204069.contigs.RAST.CDS.975.
- Glycerol 3-phosphate + Stearoyl-CoA (n-C18:0CoA) → 1-octadecanoyl-sn-glycerol 3-phosphate + Coenzyme A in the cytosol. Stearoyl-glycerol-3-phosphate O-acyltransferase, encoded by ERR1204069.contigs.RAST.CDS.1887 and ERR1204069.contigs.RAST.CDS.2327.
- Glycerol 3-phosphate + Tetradecanoyl-CoA (n-C14:0CoA) ⇌ 1-tetradecanoyl-sn-glycerol 3-phosphate + Coenzyme A in the cytosol. Tetradecanoyl-CoA(myristoyl)-glycerol-3-phosphate O-acyltransferase, encoded by ERR1204069.contigs.RAST.CDS.1887 and ERR1204069.contigs.RAST.CDS.2327.
- dTDP-4-dehydro-6-deoxy-alpha-D-glucose(2-) → dTDP-4-dehydro-6-deoxy-L-mannose(2-) in the cytosol. DTDP-4-Dehydrorhamnose 3, 5-Epimerase (EC 5.1.3.13), encoded by ERR1204069.contigs.RAST.CDS.2620.
- proton + Nicotinamide adenine dinucleotide phosphate - reduced + UDP-N-acetyl-3-O-(1-carboxyvinyl)-D-glucosamine → Nicotinamide adenine dinucleotide phosphate + UDP-N-acetylmuramate in the cytosol. UDP-N-acetylenolpyruvoylglucosamine reductase (EC 1.1.1.158), encoded by ERR1204069.contigs.RAST.CDS.309.
- L-alanine + ATP + UDP-N-acetylmuramate → ADP + proton + hydrogenphosphate + UDP-N-acetylmuramoyl-L-alanine in the cytosol. UDP-N-acetylmuramoyl-L-alanine synthetase (EC 6.3.2.8), encoded by ERR1204069.contigs.RAST.CDS.558.
- ATP + D-Glutamate + UDP-N-acetylmuramoyl-L-alanine → ADP + proton + hydrogenphosphate + UDP-N-acetylmuramoyl-L-alanyl-D-glutamate in the cytosol. UDP-N-acetylmuramoyl-L-alanyl-D-glutamate synthetase (EC 6.3.2.9), encoded by ERR1204069.contigs.RAST.CDS.2676.
- meso-2,6-Diaminoheptanedioate + ATP + UDP-N-acetylmuramoyl-L-alanyl-D-glutamate → ADP + proton + hydrogenphosphate + UDP-N-acetylmuramoyl-L-alanyl-D-gamma-glutamyl-meso-2,6-diaminopimelate in the cytosol. UDP-N-acetylmuramoyl-L-alanyl-D-glutamyl-meso-2,6-diaminopimelate synthetase (EC 6.3.2.13), encoded by ERR1204069.contigs.RAST.CDS.2795.
- D-Alanyl-D-alanine + ATP + UDP-N-acetylmuramoyl-L-alanyl-D-gamma-glutamyl-meso-2,6-diaminopimelate → ADP + proton + hydrogenphosphate + UDP-N-acetylmuramoyl-L-alanyl-D-glutamyl-meso-2,6-diaminopimeloyl-D-alanyl-D-alanine in the cytosol. UDP-N-acetylmuramoyl-L-alanyl-D-glutamyl-meso-2,6-diaminopimeloyl-D-alanyl-D-alanine synthetase (EC 6.3.2.15), no gene assigned.
- Farnesyl diphosphate + 8 Isopentenyl diphosphate → 8 Diphosphate + Undecaprenyl diphosphate in the cytosol. Undecaprenyl diphosphate synthase (EC 2.5.1.31), encoded by ERR1204069.contigs.RAST.CDS.481.

Genes: ERR1204069.contigs.RAST.CDS.2048, ERR1204069.contigs.RAST.CDS.374, ERR1204069.contigs.RAST.CDS.1887, ERR1204069.contigs.RAST.CDS.2327, ERR1204069.contigs.RAST.CDS.2674, ERR1204069.contigs.RAST.CDS.456, ERR1204069.contigs.RAST.CDS.975, ERR1204069.contigs.RAST.CDS.2620, ERR1204069.contigs.RAST.CDS.2748, ERR1204069.contigs.RAST.CDS.2610, ERR1204069.contigs.RAST.CDS.1518, ERR1204069.contigs.RAST.CDS.2795, ERR1204069.contigs.RAST.CDS.1436, ERR1204069.contigs.RAST.CDS.2676, ERR1204069.contigs.RAST.CDS.558, ERR1204069.contigs.RAST.CDS.309, ERR1204069.contigs.RAST.CDS.643, ERR1204069.contigs.RAST.CDS.481

Subsystem: Cell wall biosynthesis